# RNA processing > pre-mRNA splicing > U2-type-intron-specific major spliceosome > U2 small nuclear ribonucleoprotein particle (snRNP) > splicing factor 3A complex > component SF3A1

Organism: Micromonas commoda
Source: MapMan bin assignment (PLAZA 5.0)

Genes assigned to this bin (1):
- MCO06G134

Identifier: 16.2.1.2.3.1
Parent bin: RNA processing > pre-mRNA splicing > U2-type-intron-specific major spliceosome > U2 small nuclear ribonucleoprotein particle (snRNP) > splicing factor 3A complex
